A KEGG organism pathway
Organism: Mycobacterium paraintracellulare (Prokaryotes > Bacteria > Actinomycetota > Mycobacterium)
The steps and any description are KEGG's general ones. This genome's genes are matched to them by orthology.

[Reactions]
- Dolichyl phosphate D-mannose + [Protein]-L-serine <=> Dolichyl phosphate + G13027 (R07620, EC 2.4.1.109). Catalysed by dolichyl-phosphate-mannose-protein mannosyltransferase: OCQ_10080.

Name of this pathway: Other types of O-glycan biosynthesis - Mycobacterium paraintracellulare
KEGG pathway mir00514
Class: Metabolism > Glycan biosynthesis and metabolism
